D-alanine biosynthesis in Abditibacterium utsteinense

Class: Amino-acid biosynthesis. Proteins placed by automatic annotation (unreviewed entries).

Sub-pathway: D-alanine from L-alanine
Step 1 of 1: alanine racemase (EC 5.1.1.1). Genes: B1R32_10756 (A0A2S8STA3)
  L-alanine = D-alanine [RHEA:20249]
